463014.3 (emmamglass/ProbioticsAndWomensHealth): Glycine, serine and threonine metabolism
Organism: Bordetella flabilis
37 reactions and 89 genes.
The model file names no subsystems; reactions are grouped by the subsystem or pathway that their identifiers have in BiGG, VMH, KEGG or MetaCyc, so a group may be only a fragment of its pathway.
The model names genes by KEGG entries, such as bfz:BAU07_07650. These are probably homologs, not this organism's own genes.

1. L-O-Phosphoserine phosphohydrolase (rxn30983_c), EC 3.1.3.3
   phosphoserine + H2O -> L-Serine + Phosphate  (cytosol)
   Genes: bfz:BAU07_07650 or bfz:BAU07_12520

2. L-Serine Ammonia-Lyase (rxn32961_c), EC 4.2.1.13, 4.3.1.17, 4.3.1.19
   L-Serine -> NH3 + Pyruvate  (cytosol)
   Genes: bfz:BAU07_23690 or boh:AKI39_20740 or gog:C1280_22970 or bfz:BAU07_08875 or bfz:BAU07_25305 or bfz:BAU07_07320

3. Serine--Pyruvate Aminotransferase (rxn33642_c), EC 2.6.1.51
   Pyruvate + L-Serine <-> L-Alanine + Hydroxypyruvate  (cytosol)
   Genes: bfz:BAU07_12140

4. D-Glycerate Dehydrogenase (rxn38885_c), EC 1.1.1.79, 1.1.1.81
   NADP + Glycerate <-> Hydroxypyruvate + NADPH + H+  (cytosol)
   Genes: pall:UYA_05720 or actn:L083_2737 or bfz:BAU07_05805 or bbro:BAU06_06480

5. D-Glycerate Dehydrogenase (rxn27943_c), EC 1.1.1.26, 1.1.1.29, 1.1.1.81
   NAD + Glycerate <-> NADH + H+ + Hydroxypyruvate  (cytosol)
   Genes: pall:UYA_05720 or actn:L083_2737 or bfz:BAU07_05805 or bfz:BAU07_22125 or bfz:BAU07_20520 or bbro:BAU06_06480

6. Serine--Glyoxylate Aminotransferase (rxn33134_c), EC 2.6.1.45
   Glyoxalate + L-Serine <-> Glycine + Hydroxypyruvate  (cytosol)
   Genes: bfz:BAU07_12140

7. 5,10-Methylenetetrahydrofolate:glycine hydroxymethyltransferase (rxn38130_c), EC 2.1.2.1
   L-Serine + Tetrahydrofolate <-> H2O + Glycine + 5-10-Methylenetetrahydrofolate  (cytosol)
   Genes: aji:C0Z10_10315 or bfz:BAU07_22620

8. Glycine Transaminase (rxn35212_c), EC 2.6.1.4, 2.6.1.44
   L-Glutamate + Glyoxalate <-> 2-Oxoglutarate + Glycine  (cytosol)
   Genes: bfz:BAU07_12140

9. L-2,4-diaminobutyrate:2-oxoglutarate 4-aminotransferase (rxn04786_c), EC 2.6.1.-, 2.6.1.76
   L-Aspartate4-semialdehyde + L-Glutamate <-> 2-Oxoglutarate + L-2,4-Diaminobutyrate  (cytosol)
   Genes: cfu:CFU_2187 or aprs:BI364_02925 or bfz:BAU07_17500

10. rxn07840 (rxn07840_c), EC 1.14.11.-, 1.14.11.55
   Ectoine + O2 + 2-Oxoglutarate -> 5-Hydroxyectoine + CO2 + Succinate  (cytosol)
   Genes: srj:SRO_0437 or pat:Patl_1961 or bfz:BAU07_17490

11. 3Php Transaminase (rxn20630_c), EC 2.6.1.52
   2-Oxoglutarate + phosphoserine <-> L-Glutamate + 3-Phosphonooxypyruvate  (cytosol)
   Genes: bfz:BAU07_08275

12. Phosphoglycerate Dehydrogenase (rxn31801_c), EC 1.1.1.95
   NAD + 3-Phosphoglycerate <-> 3-Phosphonooxypyruvate + NADH + H+  (cytosol)
   Genes: hht:F506_02840 or bfz:BAU07_01050 or bfz:BAU07_12090 or acio:EAG14_12905 or mauu:NCTC10437_00808 or pacr:FXN63_26490 or bfz:BAU07_09015 or bfz:BAU07_10595 or bfz:BAU07_23645 or bfz:BAU07_22080

13. N2-acetyl-L-2,4-diaminobutanoate amidohydrolase (rxn16642_c), EC 3.5.1.-, 3.5.1.125
   (2S)-2-acetamido-4-aminobutanoate + H2O <-> L-2,4-Diaminobutyrate + Acetate  (cytosol)
   Genes: miv:C4E04_03555 or rpod:E0E05_16220 or jas:FJQ89_08810 or cbw:RR42_s1931 or bprs:CK3_07620 or daa:AKL17_0185

14. L-2,4-diaminobutyrate acetyltransferase (rxn04787_c), EC 2.3.1.178
   Acetyl-CoA + L-2,4-Diaminobutyrate -> N-gamma-Acetyldiaminobutyrate + CoA + H+  (cytosol)
   Genes: bfz:BAU07_17505

15. Ectoine hydro-lyase (rxn04788_c), EC 4.2.1.108
   N-gamma-Acetyldiaminobutyrate <-> Ectoine + H2O  (cytosol)
   Genes: bfz:BAU07_17495

16. R09800 (rxn16641_c), EC 3.5.4.44
   H2O + Ectoine <-> (2S)-2-acetamido-4-aminobutanoate  (cytosol)
   Genes: htq:FRZ44_35360 or rel:REMIM1_PE00247

17. Rxn0-5234.M.Chlamyexp.L-Allo-Threonine (rxn38981_c), EC 4.1.2.48, 4.1.2.49, 4.1.2.5
   L-Allothreonine <-> Glycine + Acetaldehyde  (cytosol)
   Genes: bfz:BAU07_18075

18. Threonine Aldolase (rxn35214_c), EC 4.1.2.5
   L-Threonine <-> Glycine + Acetaldehyde  (cytosol)
   Genes: bfz:BAU07_18075

19. Glycine-Cleavage Complex (Lipoylprotein), Mitochondrial (rxn30384_c), EC 1.4.4.2
   Glycine + H+ + Lipoylprotein <-> CO2 + S-Aminomethyldihydrolipoylprotein  (cytosol)
   Genes: bfz:BAU07_02650

20. S-Aminomethyldihydrolipoylprotein:(6S)-Tetrahydrofolate Aminomethyltransferase (Ammonia-Forming) (rxn06600_c), EC 2.1.2.10
   S-Aminomethyldihydrolipoylprotein + Tetrahydrofolate <-> NH3 + 5-10-Methylenetetrahydrofolate + Dihydrolipolprotein  (cytosol)
   Genes: bfz:BAU07_02640 or age:AA314_08926 or gbe:GbCGDNIH1_1824

21. dihydrolipoylprotein:NAD+ oxidoreductase (rxn30386_c), EC 1.8.1.4
   Dihydrolipolprotein + NAD <-> Lipoylprotein + NADH + H+  (cytosol)
   Genes: bfz:BAU07_15530 or nbr:O3I_019205 or bfz:BAU07_15485 or bfz:BAU07_08005

22. Tryptophan Synthase (rxn33994_c), EC 4.2.1.20
   L-Serine + Indoleglycerol phosphate <-> H2O + L-Tryptophan + Glyceraldehyde3-phosphate  (cytosol)
   Genes: bfz:BAU07_18330 or bfz:BAU07_18325

23. Cdp-Diacylglycerol:L-Serine 3-Phosphatidyltransferase (rxn06044_c), EC 2.7.8.8
   L-Serine + CDP-diacylglycerol <-> CMP + H+ + ps_BS  (cytosol)
   Genes: bfz:BAU07_07295

24. D-Serine Ammonia-Lyase (rxn32727_c), EC 4.3.1.18
   D-Serine -> NH3 + Pyruvate  (cytosol)
   Genes: cdn:BN940_01716 or bfz:BAU07_06960 or bfz:BAU07_20480 or kpt:VK055_2645

25. SARCOX-RXN (rxn31075_c), EC 1.5.3.1
   Sarcosine + H2O + O2 -> Formaldehyde + H2O2 + Glycine  (cytosol)
   Genes: bfz:BAU07_25150 or bfz:BAU07_25325 or spor:SporoP33_08940 or bfz:BAU07_25330 or bfz:BAU07_25320 or sus:Acid_1867 or bfz:BAU07_19675 or bfz:BAU07_25315 or ccro:CMC5_039240 or bfz:BAU07_12270 or bme:BMEII0582

26. choline,reduced-ferredoxin:oxygen oxidoreductase (rxn32749_c), EC 1.14.15.7
   Choline + 2 Reducedferredoxin + O2 + 2 H+ <-> 2 Oxidizedferredoxin + 2 H2O + Betaine aldehyde  (cytosol)
   Genes: bfz:BAU07_08895

27. Betaine-Aldehyde Dehydrogenase (rxn27728_c), EC 1.2.1.8
   Betaine aldehyde + H2O + NAD <-> BET + NADH + 2 H+  (cytosol)
   Genes: aua:M673_09335 or bfz:BAU07_03550 or bfz:BAU07_06740 or bfz:BAU07_17260 or azc:AZC_1184 or bfz:BAU07_11440

28. P-Cumic Alcohol:Nadp+ Oxidoreductase (rxn33145_c), EC 1.2.1.8
   H2O + NADP + Betaine aldehyde <-> NADPH + 2 H+ + BET  (cytosol)
   Genes: aua:M673_09335 or bfz:BAU07_03550 or bfz:BAU07_06740 or bfz:BAU07_17260 or azc:AZC_1184 or bfz:BAU07_11440

29. ATP:L-homoserine O-phosphotransferase (rxn38153_c), EC 2.7.1.39
   L-Homoserine + ATP -> O-Phospho-L-homoserine + ADP + H+  (cytosol)
   Genes: this:HZT40_22850 or bfz:BAU07_16895

30. O-Phospho-L-homoserine phospho-lyase (adding water) (rxn31088_c), EC 4.2.3.1, 4.2.99.2
   H2O + O-Phospho-L-homoserine -> Phosphate + L-Threonine  (cytosol)
   Genes: bfz:BAU07_08990 or cft:CFF04554_1068

31. L-serine dehydratase (rxn30143_c), EC 4.3.1.19
   L-Threonine -> NH3 + 2-Oxobutyrate  (cytosol)
   Genes: bfz:BAU07_23690 or boh:AKI39_20740 or gog:C1280_22970 or bfz:BAU07_07320

32. L-Threonine:NAD+ oxidoreductase (rxn33043_c), EC 1.1.1.103
   NAD + L-Threonine <-> L-2-Amino-acetoacetate + NADH + H+  (cytosol)
   Genes: bfz:BAU07_23910

33. Aminoacetone:Oxygen Oxidoreductase(Deaminating) (rxn33386_c), EC 1.4.3.21, 1.4.3.4
   Aminoacetone + H2O + O2 -> NH3 + H2O2 + 2-Oxopropanal  (cytosol)
   Genes: bfz:BAU07_09140

34. Aspartate Kinase (rxn27724_c), EC 2.7.2.4
   ATP + L-Aspartate <-> 4-Phospho-L-aspartate + ADP  (cytosol)
   Genes: bfz:BAU07_19220

35. Aspartate-Semialdehyde Dehydrogenase (rxn33374_c), EC 1.2.1.11
   NADPH + H+ + 4-Phospho-L-aspartate <-> NADP + Phosphate + L-Aspartate4-semialdehyde  (cytosol)
   Genes: kci:CKCE_0405 or bfz:BAU07_16820

36. Homoserine Dehydrogenase (rxn27933_c), EC 1.1.1.3
   NAD + L-Homoserine <-> NADH + H+ + L-Aspartate4-semialdehyde  (cytosol)
   Genes: bfz:BAU07_08985 or jeu:BJP62_07215

37. Homoserine Dehydrogenase (rxn27932_c), EC 1.1.1.3
   NADP + L-Homoserine <-> NADPH + H+ + L-Aspartate4-semialdehyde  (cytosol)
   Genes: bfz:BAU07_08985 or jeu:BJP62_07215

Genes: miv:C4E04_03555, rpod:E0E05_16220, jas:FJQ89_08810, cbw:RR42_s1931, bprs:CK3_07620, daa:AKL17_0185, bfz:BAU07_07650, bfz:BAU07_12520, cdn:BN940_01716, bfz:BAU07_06960, bfz:BAU07_20480, kpt:VK055_2645, bfz:BAU07_25150, bfz:BAU07_25325, spor:SporoP33_08940, bfz:BAU07_25330, bfz:BAU07_25320, sus:Acid_1867, bfz:BAU07_19675, bfz:BAU07_25315, ccro:CMC5_039240, bfz:BAU07_12270, bme:BMEII0582, aua:M673_09335, bfz:BAU07_03550, bfz:BAU07_06740, bfz:BAU07_17260, azc:AZC_1184, bfz:BAU07_11440, pall:UYA_05720, actn:L083_2737, bfz:BAU07_05805, bbro:BAU06_06480, bfz:BAU07_22125, bfz:BAU07_20520, bfz:BAU07_08895, bfz:BAU07_23690, boh:AKI39_20740, gog:C1280_22970, bfz:BAU07_07320, bfz:BAU07_08875, bfz:BAU07_25305, this:HZT40_22850, bfz:BAU07_16895, hht:F506_02840, bfz:BAU07_01050, bfz:BAU07_12090, acio:EAG14_12905, mauu:NCTC10437_00808, pacr:FXN63_26490, bfz:BAU07_09015, bfz:BAU07_10595, bfz:BAU07_23645, bfz:BAU07_22080, cfu:CFU_2187, aprs:BI364_02925, bfz:BAU07_17500, bfz:BAU07_15530, nbr:O3I_019205, bfz:BAU07_15485, bfz:BAU07_08005, srj:SRO_0437, pat:Patl_1961, bfz:BAU07_17490, bfz:BAU07_02640, age:AA314_08926, gbe:GbCGDNIH1_1824, bfz:BAU07_08990, cft:CFF04554_1068, aji:C0Z10_10315, bfz:BAU07_22620, bfz:BAU07_18330, bfz:BAU07_18325, htq:FRZ44_35360, rel:REMIM1_PE00247, bfz:BAU07_09140, bfz:BAU07_19220, kci:CKCE_0405, bfz:BAU07_16820, bfz:BAU07_08985, jeu:BJP62_07215, bfz:BAU07_12140, bfz:BAU07_18075, bfz:BAU07_23910, bfz:BAU07_08275, bfz:BAU07_17505, bfz:BAU07_17495, bfz:BAU07_02650, bfz:BAU07_07295